Disease: Uterine Prolapse
Species: Mus musculus
Database: Rat Genome Database disease ontology annotations
Description: Downward displacement of the UTERUS. It is classified in various degrees: in the first degree the UTERINE CERVIX is within the vaginal orifice; in the second degree the cervix is outside the orifice; in the third degree the entire uterus is outside the orifice.
Identifier: DOID:9004984
Synonyms: Uterine Prolapses; Vaginal Prolapse; Vaginal Prolapses
Parent terms: is a uterine disease; is a Pelvic Organ Prolapse
Evidence codes: ISO sequence orthology

Genes annotated directly (2):
- Col1a1 (collagen, type I, alpha 1): ISO from ClinVar PMID:25741868
- Col1a2 (collagen, type I, alpha 2): ISO from ClinVar PMID:25741868
